KDO(2)-lipid A biosynthesis in Sphingomonas aurantiaca

Class: Glycolipid biosynthesis. Proteins placed by automatic annotation (unreviewed entries).

Other members. Genes: acpP (C8J26_1253, A0A2T5GNQ5)
